A KEGG organism pathway
Organism: Comamonas serinivorans (Prokaryotes > Bacteria > Betaproteobacteria > Comamonas)
Genes are placed on KEGG's reference pathway by orthology. The organism may not use every step.

Reaction sequence 1
Step 1: L-Serine <=> O-Acetyl-L-serine. L-Serine + Acetyl-CoA <=> O-Acetyl-L-serine + CoA (R00586, EC 2.3.1.30). Catalysed by serine O-acetyltransferase: CCO03_05520, CCO03_07165.
Step 2: O-Acetyl-L-serine + Hydrogen sulfide => L-Cysteine. O-Acetyl-L-serine + Hydrogen sulfide <=> L-Cysteine + Acetate (R00897, EC 2.5.1.47). Catalysed by cysteine synthase: CCO03_03525.

Reaction sequence 2 (genes listed for only part of it)
Step 1: L-Aspartate => 4-Phospho-L-aspartate. ATP + L-Aspartate <=> ADP + 4-Phospho-L-aspartate (R00480, EC 2.7.2.4). Catalysed by aspartate kinase: CCO03_13385.
Step 2: 4-Phospho-L-aspartate => L-Aspartate 4-semialdehyde. L-Aspartate 4-semialdehyde + Orthophosphate + NADP+ <=> 4-Phospho-L-aspartate + NADPH + H+ (R02291, EC 1.2.1.11). Catalysed by aspartate-semialdehyde dehydrogenase: CCO03_14290.
Step 3: L-Aspartate 4-semialdehyde <=> L-Homoserine. L-Homoserine + NAD+ <=> L-Aspartate 4-semialdehyde + NADH + H+ (R01773, EC 1.1.1.3). Catalysed by homoserine dehydrogenase: CCO03_09145. Alternatively: L-Homoserine + NADP+ <=> L-Aspartate 4-semialdehyde + NADPH + H+ (R01775, EC 1.1.1.3). Catalysed by homoserine dehydrogenase: CCO03_09145.
Step 4: L-Homoserine <=> O-Succinyl-L-homoserine. Succinyl-CoA + L-Homoserine <=> CoA + O-Succinyl-L-homoserine (R01777, EC 2.3.1.46). Catalysed by homoserine O-acetyltransferase/O-succinyltransferase: CCO03_00225.
Step 5: O-Succinyl-L-homoserine => L-Cystathionine. Reaction R03260. No gene is listed for this step.
Step 6: From the product of step 3: L-Homoserine => O-Phospho-L-homoserine. Reaction R01771. No gene is listed for this step.
Step 7: O-Phospho-L-homoserine => L-Cystathionine. Reaction R13363. No gene is listed for this step.
Step 8: L-Cystathionine => L-Homocysteine. L-Cystathionine + H2O <=> L-Homocysteine + Ammonia + Pyruvate (R01286, EC 4.4.1.13). Catalysed by cysteine-S-conjugate beta-lyase: CCO03_09975.
Step 9: L-Homocysteine => L-Methionine. 5-Methyltetrahydrofolate + L-Homocysteine <=> Tetrahydrofolate + L-Methionine (R00946, EC 2.1.1.13). Catalysed by 5-methyltetrahydrofolate--homocysteine methyltransferase: CCO03_04720.

Reaction sequence 3 (genes listed for only part of it)
Step 1: L-Methionine => S-Adenosyl-L-methionine. Orthophosphate + Diphosphate + S-Adenosyl-L-methionine <=> ATP + L-Methionine + H2O (R00177, EC 2.5.1.6). Catalysed by S-adenosylmethionine synthetase: CCO03_17745.
Step 2: S-Adenosyl-L-methionine => S-Adenosyl-L-homocysteine. S-Adenosyl-L-methionine + DNA cytosine <=> S-Adenosyl-L-homocysteine + 5-Methylcytosine in DNA (R04858, EC 2.1.1.37). Catalysed by DNA (cytosine-5)-methyltransferase 1: CCO03_08490.
Step 3: S-Adenosyl-L-homocysteine => L-Homocysteine. S-Adenosyl-L-homocysteine + H2O <=> Adenosine + L-Homocysteine (R00192, EC 3.13.2.1). Catalysed by adenosylhomocysteinase: CCO03_18015.
Step 4: L-Serine + L-Homocysteine => L-Cystathionine. Reaction R01290. No gene is listed for this step.

Further reactions
5'-Methylthioadenosine => 5-Methylthio-D-ribose. 5'-Methylthioadenosine + H2O <=> Adenine + 5-Methylthio-D-ribose (R01401, EC 3.2.2.9). Catalysed by adenosylhomocysteine nucleosidase: CCO03_02000.
5'-Methylthioadenosine => S-Methyl-5-thio-D-ribose 1-phosphate. 5'-Methylthioadenosine + Orthophosphate <=> Adenine + S-Methyl-5-thio-D-ribose 1-phosphate (R01402, EC 2.4.2.28). Catalysed by purine-nucleoside/S-methyl-5'-thioadenosine phosphorylase / adenosine deaminase: CCO03_12770.
4-Methylthio-2-oxobutanoic acid => L-Methionine. 4-Methylthio-2-oxobutanoic acid + L-Glutamate <=> L-Methionine + 2-Oxoglutarate (R07396, EC 2.6.1.57). Catalysed by aromatic-amino-acid transaminase: CCO03_12470.
S-Adenosyl-L-homocysteine => S-Ribosyl-L-homocysteine. S-Adenosyl-L-homocysteine + H2O <=> S-Ribosyl-L-homocysteine + Adenine (R00194, EC 3.2.2.9). Catalysed by adenosylhomocysteine nucleosidase: CCO03_02000.
Methanethiol => L-Methionine. O-Acetyl-L-homoserine + Methanethiol <=> L-Methionine + Acetate (R00651, EC 2.5.1.49). Catalysed by O-acetylhomoserine (thiol)-lyase: CCO03_10990.
L-Homoserine => O-Acetyl-L-homoserine. Acetyl-CoA + L-Homoserine <=> CoA + O-Acetyl-L-homoserine (R01776, EC 2.3.1.31). Catalysed by homoserine O-acetyltransferase/O-succinyltransferase: CCO03_00225.
O-Acetyl-L-homoserine => L-Homocysteine. O-Acetyl-L-homoserine + Hydrogen sulfide <=> L-Homocysteine + Acetate (R01287, EC 2.5.1.49). Catalysed by O-acetylhomoserine (thiol)-lyase: CCO03_10990.
O-Acetyl-L-homoserine => L-Homocysteine. O-Acetyl-L-homoserine + Thiosulfate + Thioredoxin + H+ <=> L-Homocysteine + Sulfite + Thioredoxin disulfide + Acetate (R02026). Catalysed by O-acetylhomoserine (thiol)-lyase: CCO03_10990.
2-Oxobutanoate <=> (S)-2-Aminobutanoate. (S)-2-Aminobutanoate + 2-Oxoglutarate <=> 2-Oxobutanoate + L-Glutamate (R10991, EC 2.6.1.42). Catalysed by branched-chain amino acid aminotransferase: CCO03_19035.
(S)-2-Aminobutanoate => gamma-L-Glutamyl-L-2-aminobutyrate. ATP + L-Glutamate + (S)-2-Aminobutanoate <=> ADP + Orthophosphate + gamma-L-Glutamyl-L-2-aminobutyrate (R10993, EC 6.3.2.2). Catalysed by glutamate---cysteine ligase: CCO03_01640, CCO03_06015.
gamma-L-Glutamyl-L-2-aminobutyrate => Ophthalmate. ATP + gamma-L-Glutamyl-L-2-aminobutyrate + Glycine <=> ADP + Orthophosphate + Ophthalmate (R10994, EC 6.3.2.3). Catalysed by glutathione synthase: CCO03_19250.
O-Succinyl-L-homoserine => L-Homocysteine. O-Succinyl-L-homoserine + Hydrogen sulfide <=> L-Homocysteine + Succinate (R01288, EC 2.5.1.-). Catalysed by O-succinylhomoserine sulfhydrylase: CCO03_15110.
L-Cysteine <=> Pyruvate. L-Cysteine + H2O <=> Hydrogen sulfide + Pyruvate + Ammonia (R00782, EC 4.4.1.13). Catalysed by cysteine-S-conjugate beta-lyase: CCO03_09975.
Mercaptopyruvate => Pyruvate. Mercaptopyruvate + Thioredoxin <=> Hydrogen sulfide + Pyruvate + Thioredoxin disulfide (R03105, EC 2.8.1.2). Catalysed by thiosulfate/3-mercaptopyruvate sulfurtransferase: CCO03_07820, CCO03_11415.
L-Cystine => Thiocysteine. L-Cystine + H2O <=> Pyruvate + Ammonia + Thiocysteine (R02408, EC 4.4.1.13). Catalysed by cysteine-S-conjugate beta-lyase: CCO03_09975.
L-Serine => Dehydroalanine. L-Serine <=> Dehydroalanine + H2O (R00590, EC 4.3.1.17). Catalysed by L-serine dehydratase: CCO03_03185.
O-Phospho-L-serine <=> 3-Phosphonooxypyruvate. O-Phospho-L-serine + 2-Oxoglutarate <=> 3-Phosphonooxypyruvate + L-Glutamate (R04173, EC 2.6.1.52). Catalysed by phosphoserine aminotransferase: CCO03_17210.
3-Phosphonooxypyruvate <=> 3-Phospho-D-glycerate. 3-Phospho-D-glycerate + NAD+ <=> 3-Phosphonooxypyruvate + NADH + H+ (R01513, EC 1.1.1.95). Catalysed by D-3-phosphoglycerate dehydrogenase / 2-oxoglutarate reductase: CCO03_07465, CCO03_12975.
O-Phospho-L-serine => L-Cysteine. O-Phospho-L-serine + Hydrogen sulfide <=> L-Cysteine + Orthophosphate (R07274, EC 2.5.1.47). Catalysed by cysteine synthase: CCO03_03525.
O-Acetyl-L-serine => S-Sulfo-L-cysteine. O-Acetyl-L-serine + Thiosulfate <=> S-Sulfo-L-cysteine + Acetate (R03132, EC 2.5.1.144). Catalysed by S-sulfo-L-cysteine synthase (O-acetyl-L-serine-dependent): CCO03_04945.
(2R)-3-Sulfolactate <=> 3-Sulfopyruvate. (2R)-3-Sulfolactate + NAD+ <=> 3-Sulfopyruvate + NADH + H+ (R07136, EC 1.1.1.37). Catalysed by malate dehydrogenase: CCO03_12935.

Name of this pathway: Cysteine and methionine metabolism - Comamonas serinivorans
KEGG pathway cser00270
Class: Metabolism > Amino acid metabolism

Cysteine and methionine are sulfur-containing amino acids. Cysteine is synthesized from serine through different pathways in different organism groups. In bacteria and plants, cysteine is converted from serine (via acetylserine) by transfer of hydrogen sulfide. In animals, methionine-derived homocysteine is used as sulfur source and its condensation product with serine (cystathionine) is converted to cysteine. Cysteine is metabolized to pyruvate in multiple routes. Methionine is an essential amino acid, which animals cannot synthesize. In bacteria and plants, methionine is synthesized from aspartate. S-Adenosylmethionine (SAM), synthesized from methionine and ATP, is a methyl group donor in many important transfer reactions including DNA methylation for regulation of gene expression. SAM may also be used to regenerate methionine in the methionine salvage pathway.

Modules complete in this genome
Cysteine biosynthesis, serine => cysteine (M00021)
